Organism: Selaginella moellendorffii
Source: MapMan bin assignment (PLAZA 5.0)

TRNA pseudouridine synthase (8):
SMO301G0050, SMO118G0354, SMO367G0138, SMO232G0120, SMO270G0142, SMO174G0185, SMO134G0068, SMO361G0559

TRNA pseudouridine synthase (1):
SMO367G0030

TRNA pseudouridine synthase (2):
SMO351G0210, SMO364G0521

Dual-specificity tRNA/rRNA pseudouridine synthase (5):
SMO169G0131 SMO169G0259 SMO271G0040 SMO347G0025 SMO367G1184

TRNA pseudouridine synthase (1):
SMO364G0210

MapMan bin: RNA processing > RNA modification > pseudouridylation
Identifier: 16.5.3
Parent bin: RNA processing > RNA modification
Child terms with annotated genes: RNA processing > RNA modification > pseudouridylation > tRNA pseudouridine synthase (TruA) (8); RNA processing > RNA modification > pseudouridylation > tRNA pseudouridine synthase (TruB) (1); RNA processing > RNA modification > pseudouridylation > tRNA pseudouridine synthase (TruD) (2); RNA processing > RNA modification > pseudouridylation > dual-specificity tRNA/rRNA pseudouridine synthase (RluA) (5); RNA processing > RNA modification > pseudouridylation > tRNA pseudouridine synthase (Pus10) (1)
